Organism: Solanum tuberosum
Source: MapMan bin assignment (PLAZA 5.0)

Ubiquitin protein ligase (2):
- LOC102602984 (E3 ubiquitin-protein ligase SGR9, amyloplastic-like)
- LOC102584058 (E3 ubiquitin-protein ligase SGR9, amyloplastic-like)

Protein factor (3):
- PGSC0003DMG400016036
- PGSC0003DMG400020205
- PGSC0003DMG401019811

Regulatory protein factor (1):
LOC102604257

Transcription factor (2):
LOC102593647, LOC102598869

Transcription factor (1):
LOC102580378

Ubiquitin protein ligase (2):
- LOC102587194 (uncharacterized LOC102587194)
- LOC102596867 (uncharacterized LOC102596867)

Protein factor (3):
- PGSC0003DMG400005976
- LOC102601185 (chaperone protein dnaJ 16)
- LOC102582042 (chaperone protein dnaJ 15-like)

MapMan bin: External stimuli response > gravity > sensing and signalling
Identifier: 26.3.1
Parent bin: External stimuli response > gravity
Child terms with annotated genes: External stimuli response > gravity > sensing and signalling > ubiquitin protein ligase (SGR9) (2); External stimuli response > gravity > sensing and signalling > signalling protein factor (LAZY) (3); External stimuli response > gravity > sensing and signalling > regulatory protein factor (RLD) (1); External stimuli response > gravity > sensing and signalling > transcription factor (SHR) (2); External stimuli response > gravity > sensing and signalling > transcription factor (SCR) (1); External stimuli response > gravity > sensing and signalling > ubiquitin protein ligase (WAV3) (2); External stimuli response > gravity > sensing and signalling > signalling protein factor (ARG1) (3)
